MapMan bin: DNA damage response > nonhomologous end-joining (NHEJ) repair > LIG4-XRCC4 ligase complex
Species: Musa acuminata
Database: MapMan bin assignment (PLAZA 5.0)
Identifier: 14.4.3
Parent bin: DNA damage response > nonhomologous end-joining (NHEJ) repair
Child terms with annotated genes: DNA damage response > nonhomologous end-joining (NHEJ) repair > LIG4-XRCC4 ligase complex > DNA ligase component LIG4 (1); DNA damage response > nonhomologous end-joining (NHEJ) repair > LIG4-XRCC4 ligase complex > component XRCC4 (1)

DNA damage response > nonhomologous end-joining (NHEJ) repair > LIG4-XRCC4 ligase complex > DNA ligase component LIG4 (1):
Ma01_g18780

DNA damage response > nonhomologous end-joining (NHEJ) repair > LIG4-XRCC4 ligase complex > component XRCC4 (1):
Ma04_g11140
